Organism: Hippocampus comes. Proteins placed by automatic annotation (unreviewed entries).

Member: dihydropyrimidine dehydrogenase (NADP(+)) (EC 1.3.1.2). Genes: ENSHCOG00000015737.1 (A0A3Q2Y4V2)
  5,6-dihydrouracil + NADP(+) = uracil + NADPH + H(+) [RHEA:18093]
  5,6-dihydrothymine + NADP(+) = thymine + NADPH + H(+) [RHEA:58284]

Pathway: beta-alanine biosynthesis (amino-acid biosynthesis) in Hippocampus comes.
